Organism: Glycine max
Source: MapMan bin assignment (MapMan store resource 533)

Genes assigned to this bin (2):
- LOC100790402 (ATP synthase subunit gamma, mitochondrial-like)
- LOC100813657 (ATP synthase subunit gamma, mitochondrial)

MapMan bin: Cellular respiration > oxidative phosphorylation > ATP synthase complex > peripheral MF1 subcomplex > subunit gamma
Identifier: 2.4.6.2.3
Parent bin: Cellular respiration > oxidative phosphorylation > ATP synthase complex > peripheral MF1 subcomplex
